MapMan bin: Secondary metabolism > terpenoids > methylerythritol phosphate (MEP) pathway > 4-diphosphocytidyl-2-C-methyl-D-erythritol synthase
Species: Chlamydomonas reinhardtii
Database: MapMan bin assignment (PLAZA 5.0)
Identifier: 9.1.2.4
Parent bin: Secondary metabolism > terpenoids > methylerythritol phosphate (MEP) pathway

Genes assigned to this bin (1):
- CHLRE_16g679669v5 (uncharacterized protein)
